Gut microbiome atlas model msp_1278: Histidine metabolism
Organism: unclassified Mediterranea (metagenomic species pangenome msp_1278)
11 reactions.
The model file names no subsystems; reactions are grouped by the subsystem or pathway that their identifiers have in BiGG, VMH, KEGG or MetaCyc, so a group may be only a fragment of its pathway.

reaction | equation | compartment | EC | gene rule | PMID
1-(5-Phospho-D-ribosyl)-ATP:pyrophosphate phosphoribosyl-transferase | ATP + PRPP → PPi + Phosphoribosyl-ATP | cytosol | 2.4.2.17 | - | -
Phosphoribosyl-ATP pyrophosphohydrolase | H2O + Phosphoribosyl-ATP → PPi + Phosphoribosyl-AMP | cytosol | 3.6.1.31 | - | -
1-(5-phospho-D-ribosyl)-AMP 1,6-hydrolase | H2O + Phosphoribosyl-AMP ⇌ phosphoribosylformiminoaicar-phosphate | cytosol | 3.5.4.19 | - | -
N-(5'-Phospho-D-ribosylformimino)-5-amino-1- | phosphoribosylformiminoaicar-phosphate ⇌ phosphoribulosylformimino-AICAR-phosphate | cytosol | 5.3.1.16 | - | -
Imidazole-glycerol-3-phosphate synthase | L-Glutamine + phosphoribulosylformimino-AICAR-phosphate → L-Glutamate + H+ + D-erythro-imidazol-glycerol-phosphate + AICAR | cytosol | 2.4.2.-, 4.1.3.-, 4.3.2.10 | - | -
N-Formimino-L-glutamate formiminohydrolase | L-Glutamate + Formamide → H2O + N-Formimino-L-glutamate | cytosol | 3.5.3.8 | - | -
5-Formiminotetrahydrofolate:L-glutamate N-formiminotransferase | L-Glutamate + 5-Formiminotetrahydrofolate ⇌ Tetrahydrofolate + N-Formimino-L-glutamate | cytosol | 2.1.2.5 | - | -
5-Amino-2-oxopentanoate:2-oxoglutarate aminotransferase | 2-Oxoglutarate + L-histidinol-phosphate ⇌ L-Glutamate + imidazole acetol-phosphate | cytosol | 2.6.1.9 | - | -
D-erythro-1-(Imidazol-4-yl)glycerol 3-phosphate hydro-lyase | D-erythro-imidazol-glycerol-phosphate → H2O + imidazole acetol-phosphate | cytosol | 4.2.1.19 | - | -
L-Histidinol-phosphate phosphohydrolase | H2O + L-histidinol-phosphate → Phosphate + H+ + L-Histidinol | cytosol | 3.1.3.15 | - | -
Imidazole acetaldehyde:NAD+ oxidoreductase | H2O + NAD + Imidazole acetaldehyde → NADH + 2 H+ + 4-Imidazoleacetate | cytosol | 1.2.1.3 | - | -